Organism: Roseivivax marinus TCYB24, genome GCF_022410435.1 (Alphaproteobacteria); 6 of 7 orthologous groups of one pathway present.

- NqrA, Na+-transporting NADH:ubiquinone oxidoreductase, subunit NqrA (COG1726; EC 7.2.1.1): LVO79_RS10605 (WP_240092008.1, 423 aa)
  a ubiquinone + n Na(+)(in) + NADH + H(+) = a ubiquinol + n Na(+)(out) + NAD(+)
- NqrB, Na+-transporting NADH:ubiquinone oxidoreductase, subunit NqrB (COG1805; EC 7.2.1.1): LVO79_RS10610 (WP_240092009.1, 260 aa)
  a ubiquinone + n Na(+)(in) + NADH + H(+) = a ubiquinol + n Na(+)(out) + NAD(+)
- NqrC, Na+-transporting NADH:ubiquinone oxidoreductase, subunit NqrC (COG2869; EC 7.2.1.1): LVO79_RS10615 (WP_240092010.1, 264 aa)
  a ubiquinone + n Na(+)(in) + NADH + H(+) = a ubiquinol + n Na(+)(out) + NAD(+)
- NqrD, Na+-transporting NADH:ubiquinone oxidoreductase, subunit NqrD (COG1347; EC 7.2.1.1): LVO79_RS10620 (WP_240092011.1, 221 aa)
  a ubiquinone + n Na(+)(in) + NADH + H(+) = a ubiquinol + n Na(+)(out) + NAD(+)
- NqrE, Na+-transporting NADH:ubiquinone oxidoreductase, subunit NqrE (COG2209; EC 7.2.1.1): LVO79_RS10625 (WP_240092012.1, 204 aa)
  a ubiquinone + n Na(+)(in) + NADH + H(+) = a ubiquinol + n Na(+)(out) + NAD(+)
- NqrF, Na+-transporting NADH:ubiquinone oxidoreductase, subunit NqrF (COG2871; EC 7.2.1.1): LVO79_RS10630 (WP_240092013.1, 407 aa)
  a ubiquinone + n Na(+)(in) + NADH + H(+) = a ubiquinol + n Na(+)(out) + NAD(+)
Not found in this genome: NqrM (COG2991)

Pathway or system: Na+-translocating NADH dehydrogenase.
